Anaplerotic Reactions in Oceanospirillum multiglobuliferum ATCC 33336
Subsystem of EMBL GEMs Oceanospirillum multiglobuliferum ATCC 33336, a genome-scale metabolic model of Oceanospirillum multiglobuliferum ATCC 33336. It holds 7 reactions and 7 genes.
The model file names no subsystems; reactions are grouped by the subsystem or pathway that their identifiers have in BiGG, VMH, KEGG or MetaCyc, so a group may be only a fragment of its pathway.

- Isocitrate => Glyoxylate + Succinate in the cytosol. Isocitrate lyase (EC 4.1.3.1), encoded by WP_078746688.1.
- Acetyl-CoA + Glyoxylate + H2O => CoA + H+ + L-Malate in the cytosol. Malate synthase (EC 2.3.3.9), encoded by WP_078746219.1.
- L-Malate + NAD+ => CO2 + NADH + Pyruvate in the cytosol. Malic enzyme (NAD) (EC 1.1.1.39), encoded by WP_078746250.1.
- H2O + Diphosphate => H+ + 2 Phosphate in the cytosol. Inorganic diphosphatase (EC 3.6.1.1), encoded by WP_078743852.1 or WP_078746119.1.
- H2O + Inorganic triphosphate => H+ + Phosphate + Diphosphate in the cytosol. Inorganic triphosphatase (EC 3.6.1.25), encoded by WP_078746119.1.
- CO2 + H2O + Phosphoenolpyruvate => H+ + Oxaloacetate + Phosphate in the cytosol. Phosphoenolpyruvate carboxylase (EC 4.1.1.31), encoded by WP_078744644.1.
- ATP + Oxaloacetate => ADP + CO2 + Phosphoenolpyruvate in the cytosol. Phosphoenolpyruvate carboxykinase (EC 4.1.1.49), encoded by WP_078745834.1.

Genes: WP_078746688.1, WP_078746219.1, WP_078746250.1, WP_078743852.1, WP_078746119.1, WP_078744644.1, WP_078745834.1